Pavir.9NG141800 targets (part 11 of 12)
Panicum virgatum, PlantRegMap

Genes with the motif in their promoter, continued:
Pavir.5KG496700, Pavir.4NG218600, Pavir.5KG357100, Pavir.8KG214600, Pavir.4NG067300, Pavir.7KG406100, Pavir.7NG279400, Pavir.J673000, Pavir.1KG025500, Pavir.6KG409000, Pavir.7KG333900, Pavir.5KG054800, Pavir.6NG147000, Pavir.1NG291000, Pavir.4KG154500, Pavir.1KG221500, Pavir.1NG226100, Pavir.6KG239200, Pavir.4KG287000, Pavir.3NG270500, Pavir.4NG319200, Pavir.2KG318400, Pavir.6KG053100, Pavir.8NG047800, Pavir.3KG177200,
Pavir.8KG086400, Pavir.9NG739400, Pavir.2KG255000, Pavir.5NG544400, Pavir.8NG331600, Pavir.6NG015300, Pavir.5NG029900, Pavir.8NG077900, Pavir.1KG250500, Pavir.5KG107200, Pavir.8NG144900, Pavir.J790800, Pavir.J530200, Pavir.6KG373300, Pavir.1KG336800, Pavir.2NG006600, Pavir.3KG563000, Pavir.9KG062900, Pavir.J060500, Pavir.1KG252700, Pavir.8NG354300, Pavir.5NG320600, Pavir.5NG349600, Pavir.1NG271800, Pavir.9NG366900,
Pavir.9NG205100, Pavir.3KG207400, Pavir.2NG447700, Pavir.J214000, Pavir.9NG271200, Pavir.8NG347500, Pavir.3NG172500, Pavir.5NG335800, Pavir.8KG377200, Pavir.5KG722900, Pavir.8KG090100, Pavir.6NG098200, Pavir.7KG369300, Pavir.9NG698400, Pavir.6NG240700, Pavir.6NG085800, Pavir.9NG151800, Pavir.6KG078600, Pavir.5KG550400, Pavir.1KG002000, Pavir.4NG228700, Pavir.9NG647100, Pavir.7NG018800, Pavir.6NG094700, Pavir.J585200,
Pavir.1NG296700, Pavir.2KG332600, Pavir.5NG176600, Pavir.1KG360100, Pavir.7KG095800, Pavir.2KG196700, Pavir.5KG037700, Pavir.9NG016200, Pavir.3NG265000, Pavir.7KG255300, Pavir.2KG377600, Pavir.6NG179200, Pavir.5KG727900, Pavir.7NG098500, Pavir.4KG376900, Pavir.9KG143800, Pavir.2NG355000, Pavir.4KG279600, Pavir.7KG365400, Pavir.2NG521400, Pavir.7NG075200, Pavir.1NG269900, Pavir.1KG266000, Pavir.4KG332700, Pavir.4KG325200,
Pavir.6NG168600, Pavir.4KG345200, Pavir.3NG013000, Pavir.1NG204800, Pavir.5NG251300, Pavir.3NG132100, Pavir.6NG210400, Pavir.5NG481300, Pavir.8KG089300, Pavir.2NG531400, Pavir.9NG369100, Pavir.7KG431000, Pavir.6KG170900, Pavir.9NG040000, Pavir.6KG229300, Pavir.8KG378600, Pavir.4NG219300, Pavir.9NG303400, Pavir.5KG105700, Pavir.6NG257200, Pavir.5NG273800, Pavir.5KG494900, Pavir.4KG236500, Pavir.1NG354900, Pavir.6NG201600,
Pavir.2KG263000, Pavir.1KG265200, Pavir.2NG053700, Pavir.J006900, Pavir.2NG055200, Pavir.2KG084400, Pavir.5NG580500, Pavir.5NG141400, Pavir.5NG353700, Pavir.9NG795700, Pavir.9NG456200, Pavir.6KG374100, Pavir.3KG092400, Pavir.8KG281600, Pavir.1KG234600, Pavir.8KG176600, Pavir.4NG236700, Pavir.J524900, Pavir.3NG239400, Pavir.7NG060700, Pavir.1KG394800, Pavir.5KG006400, Pavir.9NG765800, Pavir.7KG210700, Pavir.4NG116800,
Pavir.5KG253200, Pavir.1NG429000, Pavir.9NG481200, Pavir.4KG330600, Pavir.J504000, Pavir.2NG183100, Pavir.9KG299700, Pavir.6KG337700, Pavir.5NG214000, Pavir.J406000, Pavir.1NG417900, Pavir.5KG107100, Pavir.9NG141100, Pavir.7NG329000, Pavir.5KG616700, Pavir.1KG413200, Pavir.4KG076500, Pavir.8NG235300, Pavir.7NG102600, Pavir.7NG221100, Pavir.J212900, Pavir.1KG545700, Pavir.5KG012000, Pavir.4NG228100, Pavir.8NG187900,
Pavir.5KG538100, Pavir.7KG281600, Pavir.6NG261500, Pavir.7KG308800, Pavir.2KG018900, Pavir.J163200, Pavir.J543600, Pavir.4KG111500, Pavir.6NG157700, Pavir.2KG037900, Pavir.5NG446200, Pavir.7NG120300, Pavir.1NG084300, Pavir.3KG533400, Pavir.1KG550200, Pavir.6KG406200, Pavir.J713700, Pavir.3NG049000, Pavir.8KG067700, Pavir.9KG245300, Pavir.6KG064200, Pavir.5KG653300, Pavir.8KG137000, Pavir.1KG370500, Pavir.7KG138800,
Pavir.7NG120500, Pavir.2NG054700, Pavir.7KG043000, Pavir.5KG175400, Pavir.1NG430000, Pavir.2NG041600, Pavir.2NG182700, Pavir.6NG227200, Pavir.6NG348900, Pavir.2KG171600, Pavir.1NG363700, Pavir.2KG368000, Pavir.5KG719700, Pavir.9KG081700, Pavir.9KG449700, Pavir.8NG275600, Pavir.1KG363500, Pavir.1KG337200, Pavir.8KG366500, Pavir.J644000, Pavir.9NG031700, Pavir.3KG131900, Pavir.1NG446600, Pavir.5KG718300, Pavir.6KG142100,
Pavir.1NG527500, Pavir.6NG284300, Pavir.8KG264200, Pavir.7KG334700, Pavir.2NG431600, Pavir.8KG300100, Pavir.J716400, Pavir.9KG245100, Pavir.7KG325200, Pavir.9KG602700, Pavir.2NG298500, Pavir.2NG274500, Pavir.9NG376800, Pavir.9NG398900, Pavir.5KG102400, Pavir.J366800, Pavir.9NG087000, Pavir.8KG184200, Pavir.5KG146500, Pavir.7KG376800, Pavir.5NG515700, Pavir.7KG020500, Pavir.7KG022600, Pavir.2KG544300, Pavir.1KG035100,
Pavir.1NG199200, Pavir.9NG222200, Pavir.9NG261300, Pavir.9NG547100, Pavir.9NG579200, Pavir.J616500, Pavir.6NG255600, Pavir.2NG124700, Pavir.5KG621900, Pavir.9KG483000, Pavir.2KG124700, Pavir.1KG209900, Pavir.6KG369400, Pavir.J584600, Pavir.4KG040200, Pavir.2NG459900, Pavir.7KG406000, Pavir.J377400, Pavir.3NG225200, Pavir.9KG009000, Pavir.7KG065500, Pavir.3KG322300, Pavir.2KG072800, Pavir.1NG536200, Pavir.7NG229400,
Pavir.9KG493100, Pavir.6NG274900, Pavir.6KG178300, Pavir.5KG008700, Pavir.7KG079000, Pavir.2KG322500, Pavir.2KG231000, Pavir.2KG534200, Pavir.6KG238900, Pavir.7NG132900, Pavir.3KG116300, Pavir.1KG031200, Pavir.9NG429400, Pavir.3KG206600, Pavir.J580400, Pavir.J048600, Pavir.9NG678800, Pavir.6KG282300, Pavir.1KG154500, Pavir.2KG416500, Pavir.6NG318500, Pavir.3KG184500, Pavir.2NG608700, Pavir.7NG362700, Pavir.3KG022400,
Pavir.7NG348400, Pavir.1KG288100, Pavir.8NG120700, Pavir.9KG405500, Pavir.7KG390100, Pavir.1KG231900, Pavir.4NG337300, Pavir.4NG332900, Pavir.1KG187200, Pavir.J769300, Pavir.9NG038900, Pavir.9NG112100, Pavir.7NG334100, Pavir.1KG040300, Pavir.1KG508700, Pavir.3KG477100, Pavir.5NG535400, Pavir.5KG061500, Pavir.3KG562500, Pavir.9KG138100, Pavir.9KG247100, Pavir.9KG616900, Pavir.2NG376500, Pavir.9KG488500, Pavir.5NG557800,
Pavir.7NG340700, Pavir.9NG550300, Pavir.8NG041800, Pavir.5NG226000, Pavir.9KG419900, Pavir.5KG162500, Pavir.5NG341400, Pavir.5KG412500, Pavir.6KG412500, Pavir.1NG066900, Pavir.6KG028000, Pavir.1KG469800, Pavir.2KG065600, Pavir.9NG579100, Pavir.2NG473900, Pavir.3NG054000, Pavir.5KG187900, Pavir.9NG331400, Pavir.9KG626900, Pavir.9NG135600, Pavir.9NG741000, Pavir.4KG170200, Pavir.3KG063600, Pavir.5KG091100, Pavir.5KG391200,
Pavir.8KG156500, Pavir.1NG199400, Pavir.1NG558200, Pavir.5NG028300, Pavir.1NG119000, Pavir.2NG274200, Pavir.J086600, Pavir.6KG176000, Pavir.2NG534500, Pavir.5NG503600, Pavir.5NG415300, Pavir.3NG296400, Pavir.1NG038000, Pavir.1KG042300, Pavir.3KG541100, Pavir.4KG269400, Pavir.4NG284000, Pavir.2NG368800, Pavir.5NG150600, Pavir.9NG078200, Pavir.9KG383100, Pavir.2KG294300, Pavir.7NG153800, Pavir.9KG640700, Pavir.6NG200300,
Pavir.7NG397700, Pavir.2NG284900, Pavir.1NG009100, Pavir.4NG171600, Pavir.6NG261800, Pavir.1NG504400, Pavir.5KG249700, Pavir.2KG466600, Pavir.8NG066900, Pavir.5KG495900, Pavir.3NG306400, Pavir.J011300, Pavir.2KG437200, Pavir.7KG393000, Pavir.6KG286800, Pavir.2NG423800, Pavir.9KG491000, Pavir.5KG772000, Pavir.4KG336700, Pavir.6NG119700, Pavir.5KG083800, Pavir.8NG096700, Pavir.9NG386800, Pavir.2KG107800, Pavir.7KG157200,
Pavir.8NG122100, Pavir.5KG041000, Pavir.2NG630700, Pavir.2KG005200, Pavir.5NG262400, Pavir.3KG517700, Pavir.5NG192000, Pavir.8KG101400, Pavir.5KG005300, Pavir.3KG240000, Pavir.5NG140700, Pavir.4KG105600, Pavir.9NG151600, Pavir.1NG512300, Pavir.5NG123000, Pavir.6NG113000, Pavir.9NG147700, Pavir.J714200, Pavir.1NG168600, Pavir.2NG516700, Pavir.8KG386500, Pavir.1KG057300, Pavir.4KG285700, Pavir.3KG164200, Pavir.7KG151800,
Pavir.1NG507200, Pavir.J267200, Pavir.4KG386000, Pavir.J538300, Pavir.5NG006200, Pavir.2KG573200, Pavir.8NG094500, Pavir.9NG566000, Pavir.1KG370600, Pavir.5KG191800, Pavir.3KG231400, Pavir.2NG009800, Pavir.6KG362400, Pavir.9KG619500, Pavir.8KG098600, Pavir.4KG160800, Pavir.7NG107100, Pavir.9KG424800, Pavir.J328400, Pavir.6NG057400, Pavir.5NG608300, Pavir.1NG081100, Pavir.1KG483100, Pavir.2KG404000, Pavir.2KG096100,
Pavir.2KG512500, Pavir.9NG464700, Pavir.1NG450700, Pavir.8NG130300, Pavir.3KG135700, Pavir.5NG042800, Pavir.9NG777900, Pavir.6KG313800, Pavir.9KG600200, Pavir.5KG718800, Pavir.J057400, Pavir.4NG037100, Pavir.J466100, Pavir.3KG467600, Pavir.2NG574600, Pavir.7NG184200, Pavir.9KG051100, Pavir.1KG176100, Pavir.6NG147300, Pavir.8KG090900, Pavir.7NG295600, Pavir.4KG154400, Pavir.3NG182000, Pavir.9KG334700, Pavir.9KG567100,
Pavir.2NG264600, Pavir.J531000, Pavir.9NG437500, Pavir.6KG035500, Pavir.7KG236100, Pavir.J756200, Pavir.7NG448100, Pavir.9NG774600, Pavir.5KG174000, Pavir.2KG585700, Pavir.6KG240200, Pavir.3NG241900, Pavir.5KG451900, Pavir.1KG098800, Pavir.5NG339100, Pavir.4KG311800, Pavir.2KG117400, Pavir.2KG108000, Pavir.3KG162800, Pavir.3KG531800, Pavir.2KG039300, Pavir.2KG302900, Pavir.3NG131200, Pavir.5NG626200, Pavir.5KG120600,
Pavir.2NG592100, Pavir.9KG334600, Pavir.6NG085000, Pavir.3NG208900, Pavir.5KG160700, Pavir.2KG557000, Pavir.J020200, Pavir.3NG181000, Pavir.3KG441500, Pavir.3KG539800, Pavir.5KG437600, Pavir.9KG006300, Pavir.3NG181700, Pavir.2KG038400, Pavir.1NG279800, Pavir.5NG286300, Pavir.7NG412400, Pavir.5KG560800, Pavir.7KG136900, Pavir.8KG214700, Pavir.5NG202100, Pavir.5NG393200, Pavir.5KG187300, Pavir.5NG442100, Pavir.5NG249200,
Pavir.3KG395700, Pavir.3KG145100, Pavir.6NG246300, Pavir.9NG542100, Pavir.3NG299800, Pavir.9KG511500, Pavir.4NG150300, Pavir.9NG597200, Pavir.3KG510000, Pavir.4KG376600, Pavir.9KG240000, Pavir.4NG264100, Pavir.5NG257400, Pavir.1NG533400, Pavir.5KG730800, Pavir.2NG190200, Pavir.J069400, Pavir.8NG079000, Pavir.1NG379000, Pavir.8KG111500, Pavir.7NG104500, Pavir.1NG206200, Pavir.6KG357000, Pavir.2NG569000, Pavir.1NG036800,
Pavir.1NG545600, Pavir.1NG333100, Pavir.1KG377200, Pavir.9KG206500, Pavir.7KG107200, Pavir.5NG622600, Pavir.6NG223600, Pavir.7NG103000, Pavir.1KG537300, Pavir.6KG102800, Pavir.7NG207600, Pavir.1KG404600, Pavir.8KG298400, Pavir.5KG758000, Pavir.3NG067900, Pavir.9KG370400, Pavir.3KG390800, Pavir.9KG079600, Pavir.8NG024100, Pavir.9NG229700, Pavir.1KG417200, Pavir.4NG159200, Pavir.J480600, Pavir.J061300, Pavir.1KG236000,
Pavir.7KG194200, Pavir.4KG410000, Pavir.J585700, Pavir.9KG289000, Pavir.4KG058800, Pavir.8NG334300, Pavir.7NG261000, Pavir.1NG131300, Pavir.5NG215400, Pavir.5NG316800, Pavir.8KG353600, Pavir.2KG461800, Pavir.5KG254200, Pavir.5NG643700, Pavir.9KG536900, Pavir.1KG232000, Pavir.J263700, Pavir.1KG339300, Pavir.9NG042800, Pavir.8KG172500, Pavir.5KG386100, Pavir.2NG506200, Pavir.8NG158900, Pavir.9KG090100, Pavir.9KG482600,
Pavir.7NG184900, Pavir.5NG347800, Pavir.2KG358700, Pavir.7NG142200, Pavir.3KG130400, Pavir.2NG218400, Pavir.2NG381000, Pavir.5KG641600, Pavir.8KG300500, Pavir.5KG253400, Pavir.J384800, Pavir.J090600, Pavir.7NG416400, Pavir.2NG168200, Pavir.1NG078100, Pavir.9KG305200, Pavir.3NG188600, Pavir.2KG229500, Pavir.5NG559000, Pavir.5KG404700, Pavir.4NG319400, Pavir.5NG603600, Pavir.8KG384400, Pavir.2KG303100, Pavir.1KG544200,
Pavir.8KG166800, Pavir.9NG409100, Pavir.4NG055500, Pavir.9NG284500, Pavir.3KG504200, Pavir.8KG386200, Pavir.3KG232500, Pavir.5NG023300, Pavir.5NG060400, Pavir.1KG454900, Pavir.8NG233100, Pavir.1NG230400, Pavir.1KG428400, Pavir.9NG317800, Pavir.7NG267700, Pavir.J085500, Pavir.4NG007100, Pavir.5NG331100, Pavir.9NG283500, Pavir.5KG332200, Pavir.1KG134500, Pavir.9KG150900, Pavir.4NG208500, Pavir.5KG504400, Pavir.J715600,
Pavir.5KG519100, Pavir.4KG210800, Pavir.4NG241500, Pavir.1NG156800, Pavir.3KG029800, Pavir.5KG563500, Pavir.3NG056200, Pavir.2KG348900, Pavir.6KG240500, Pavir.5KG362600, Pavir.9NG794800, Pavir.9KG246600, Pavir.3KG143200, Pavir.2NG484700, Pavir.5NG160800, Pavir.8KG192600, Pavir.4KG064200, Pavir.5KG522700, Pavir.4KG280300, Pavir.2NG431100, Pavir.5NG143600, Pavir.1KG412900, Pavir.7KG148100, Pavir.J170900, Pavir.9KG570900,
Pavir.7KG233100, Pavir.3NG005100, Pavir.5NG554600, Pavir.3NG067500, Pavir.J143400, Pavir.8NG208300, Pavir.7NG400700, Pavir.9KG291300, Pavir.8KG169400, Pavir.9NG073800, Pavir.4KG201800, Pavir.5NG298300, Pavir.3KG056000, Pavir.2KG382300, Pavir.1KG272000, Pavir.7NG116400, Pavir.5NG633100, Pavir.6KG256600, Pavir.2KG291200, Pavir.5NG344100, Pavir.6KG344700, Pavir.5KG773400, Pavir.2KG274200, Pavir.1KG326800, Pavir.6NG013800,
Pavir.2NG108300, Pavir.J424700, Pavir.1NG226600, Pavir.9NG014800, Pavir.1KG179700, Pavir.4KG202300, Pavir.5KG020100, Pavir.J197200, Pavir.5NG619500, Pavir.9NG727900, Pavir.3NG204200, Pavir.9NG549900, Pavir.8KG306500, Pavir.5NG486300, Pavir.5NG614300, Pavir.8KG165000, Pavir.4NG261300, Pavir.4NG214400, Pavir.1NG023900, Pavir.8NG249000, Pavir.J188500, Pavir.7NG078200, Pavir.4NG322900, Pavir.4KG209000, Pavir.7NG350100,
Pavir.2KG550300, Pavir.1NG517100, Pavir.7NG039900, Pavir.9NG045100, Pavir.2NG108200, Pavir.5KG071900, Pavir.6KG158200, Pavir.1NG230200, Pavir.9NG350500, Pavir.5NG235500, Pavir.5NG464600, Pavir.9KG120100, Pavir.9NG687700, Pavir.5KG000800, Pavir.3KG448200, Pavir.8KG132000, Pavir.9KG289300, Pavir.8NG244100, Pavir.9NG037500, Pavir.J563100, Pavir.6NG265000, Pavir.3KG303100, Pavir.7NG008600, Pavir.9NG020800, Pavir.9KG345100,
Pavir.9NG088800, Pavir.9NG277100, Pavir.2NG482600, Pavir.8KG125800, Pavir.3NG140100, Pavir.8NG342300, Pavir.2NG405200, Pavir.4KG180400, Pavir.2NG521100, Pavir.3KG177700, Pavir.9NG365100, Pavir.8KG244200, Pavir.9NG310100, Pavir.3KG314600, Pavir.2KG048200, Pavir.2NG273900, Pavir.3KG289200, Pavir.2NG422000, Pavir.4NG165000, Pavir.7KG182800, Pavir.4NG122100, Pavir.9KG578500, Pavir.6KG388800, Pavir.9NG060200, Pavir.6NG319000,
Pavir.8NG049500, Pavir.5NG624300, Pavir.5NG080600, Pavir.9NG678500, Pavir.2KG117200, Pavir.5KG490800, Pavir.6KG221300, Pavir.6KG373100, Pavir.3KG023400, Pavir.5KG761200, Pavir.9NG674400, Pavir.9NG464200, Pavir.1KG378700, Pavir.8KG345800, Pavir.2KG158700, Pavir.9KG139100, Pavir.7KG106000, Pavir.5KG717400, Pavir.9KG542200, Pavir.J768600, Pavir.2KG163600, Pavir.J003100, Pavir.7KG008800, Pavir.8NG228700, Pavir.3KG266600,
Pavir.5KG522900, Pavir.4KG035000, Pavir.2NG608800, Pavir.5NG185600, Pavir.2NG404200, Pavir.9NG336200, Pavir.6KG070800, Pavir.9KG328800, Pavir.2KG177100, Pavir.9NG375200, Pavir.4NG061300, Pavir.7NG418500, Pavir.1KG106800, Pavir.J288000, Pavir.6NG224300, Pavir.5KG601500, Pavir.6NG133200, Pavir.6KG367700, Pavir.3KG142500, Pavir.2KG234400, Pavir.5KG079400, Pavir.1NG120900, Pavir.4NG004300, Pavir.7KG302100, Pavir.5NG028800,
Pavir.1KG543700, Pavir.1NG225500, Pavir.7NG438100, Pavir.9NG628100, Pavir.5KG058800, Pavir.2NG087000, Pavir.8NG045000, Pavir.2KG567100, Pavir.6KG030600, Pavir.9NG084100, Pavir.6NG165600, Pavir.4NG322600, Pavir.6NG356600, Pavir.5NG005400, Pavir.4KG388500, Pavir.5KG282200, Pavir.7KG313300, Pavir.J067800, Pavir.5NG147100, Pavir.6NG211500, Pavir.8NG203400, Pavir.5KG271600, Pavir.6NG068200, Pavir.1NG042200, Pavir.9NG826400,
Pavir.4KG312400, Pavir.6NG090900, Pavir.6KG195900, Pavir.5NG177700, Pavir.4NG276400, Pavir.6KG084300, Pavir.9KG253700, Pavir.9NG138100, Pavir.4KG330000, Pavir.5NG536800, Pavir.2NG562100, Pavir.7KG054700, Pavir.J473800, Pavir.6KG395800, Pavir.2KG501700, Pavir.6KG381100, Pavir.1NG376100, Pavir.5KG090400, Pavir.9NG373500, Pavir.4NG001400, Pavir.2KG519200, Pavir.9NG177200, Pavir.5KG061400, Pavir.9KG596100, Pavir.1NG540900,
Pavir.7KG296000, Pavir.9NG271700, Pavir.8KG062300, Pavir.4NG253500, Pavir.8NG285400, Pavir.8NG167000, Pavir.J169400, Pavir.7KG377400, Pavir.7KG220700, Pavir.2NG041200, Pavir.7KG205600, Pavir.3NG104800, Pavir.2KG531900, Pavir.5NG311600, Pavir.1KG071300, Pavir.J701100, Pavir.9NG828700, Pavir.4KG333000, Pavir.3KG559200, Pavir.9KG232000, Pavir.8KG230500, Pavir.5KG443700, Pavir.J285000, Pavir.6KG036800, Pavir.9NG836700,
Pavir.5KG677100, Pavir.2NG024400, Pavir.5NG234500, Pavir.9KG467700, Pavir.7KG102800, Pavir.5NG205200, Pavir.3NG106700, Pavir.6NG008200, Pavir.9NG139000, Pavir.3KG142400, Pavir.6NG332800, Pavir.7KG285600, Pavir.4NG085400, Pavir.1NG084800, Pavir.5KG131200, Pavir.J363600, Pavir.3NG139000, Pavir.7KG034300, Pavir.8NG219800, Pavir.5KG549500, Pavir.9KG335100, Pavir.3KG027400, Pavir.3KG521400, Pavir.J428300, Pavir.7NG042300,
Pavir.2KG087000, Pavir.4KG240800, Pavir.5KG605700, Pavir.7NG163900, Pavir.6NG194100, Pavir.6NG201800, Pavir.3KG267300, Pavir.4NG338500, Pavir.3KG268400, Pavir.6KG030700, Pavir.7NG365000, Pavir.5KG148200, Pavir.1KG048700, Pavir.3KG041600, Pavir.9KG303400, Pavir.9NG275000, Pavir.J780700, Pavir.9NG788800, Pavir.5NG432100, Pavir.5KG617600, Pavir.4NG041100, Pavir.7KG374400, Pavir.6NG055100, Pavir.7NG446800, Pavir.9NG432500,
Pavir.2NG606900, Pavir.J192100, Pavir.8NG232500, Pavir.3NG323700, Pavir.5NG253100, Pavir.9KG030800, Pavir.9NG241100, Pavir.2NG174000, Pavir.5KG015900, Pavir.5NG159600, Pavir.9KG178900, Pavir.J106700, Pavir.9KG234500, Pavir.9NG432900, Pavir.5NG269500, Pavir.7NG108700, Pavir.9NG198700, Pavir.4KG220600, Pavir.4KG351900, Pavir.5KG472400, Pavir.1KG009700, Pavir.9NG479000, Pavir.2KG012800, Pavir.4KG028500, Pavir.3KG411500,
Pavir.6NG179100, Pavir.5NG132900, Pavir.9NG384700, Pavir.1KG006600, Pavir.5KG409500, Pavir.3KG386800, Pavir.2KG221600, Pavir.5NG632800, Pavir.4KG351200, Pavir.7NG448200, Pavir.9NG346700, Pavir.9KG154600, Pavir.3NG221900, Pavir.3NG138800, Pavir.9NG335400, Pavir.1NG405700, Pavir.9NG099100, Pavir.9NG750300, Pavir.6KG357800, Pavir.1KG101200, Pavir.7KG378900, Pavir.5NG243800, Pavir.1KG194500, Pavir.5KG193800, Pavir.9KG029600,
Pavir.8KG241100, Pavir.4KG107800, Pavir.8NG326400, Pavir.J680400, Pavir.J185400, Pavir.5KG432100, Pavir.2KG552900, Pavir.5NG394400, Pavir.4NG173500, Pavir.2NG126600, Pavir.J543300, Pavir.9KG487600, Pavir.3NG123600, Pavir.2KG056300, Pavir.9NG622300, Pavir.1KG105300, Pavir.8KG078400, Pavir.3KG188400, Pavir.9KG037400, Pavir.5NG492400, Pavir.2KG152200, Pavir.9KG504600, Pavir.3KG109200, Pavir.2NG300200, Pavir.1NG111400,
Pavir.5NG139800, Pavir.2KG198800, Pavir.5KG337300, Pavir.5KG545000, Pavir.4NG126800, Pavir.8NG355300, Pavir.J322000, Pavir.9NG674000, Pavir.2NG374300, Pavir.9KG626700, Pavir.9KG554100, Pavir.8NG044900, Pavir.8KG379400, Pavir.8KG388000, Pavir.8KG356000, Pavir.8KG269600, Pavir.2KG436200, Pavir.2NG590600, Pavir.9KG543700, Pavir.3KG492900, Pavir.1KG038500, Pavir.3KG538400, Pavir.4KG179400, Pavir.9NG592800, Pavir.1NG453100,
Pavir.8KG273000, Pavir.J286100, Pavir.2NG071600, Pavir.5KG260700, Pavir.2NG020200, Pavir.7NG258500, Pavir.7KG055200, Pavir.8KG080800, Pavir.3KG027300, Pavir.9NG563900, Pavir.6NG129600, Pavir.9KG472700, Pavir.2NG589900, Pavir.8NG337800, Pavir.9NG207500, Pavir.5KG596300, Pavir.5NG429300, Pavir.J145600, Pavir.9NG314000, Pavir.7KG003800, Pavir.2NG590000, Pavir.1NG553500, Pavir.2NG410700, Pavir.J071600, Pavir.J761300,
Pavir.6NG174400, Pavir.3KG369300, Pavir.5KG258200, Pavir.3KG021900, Pavir.1KG457500, Pavir.5NG014600, Pavir.6KG378200, Pavir.2NG013900, Pavir.5KG383400, Pavir.2KG449900, Pavir.1KG329900, Pavir.2NG026300, Pavir.1NG367000, Pavir.5NG544100, Pavir.9NG851400, Pavir.5NG039300, Pavir.4KG179100, Pavir.7NG337000, Pavir.3NG058900, Pavir.9NG482900, Pavir.6KG106700, Pavir.5KG620800, Pavir.9NG130700, Pavir.6NG316600, Pavir.9NG387400,
Pavir.6NG175200, Pavir.2KG067200, Pavir.9NG215400, Pavir.8KG297100, Pavir.1NG053300, Pavir.2KG060900, Pavir.4NG325500, Pavir.9KG246100, Pavir.1KG355800, Pavir.4KG282400, Pavir.2KG494800, Pavir.6NG010600, Pavir.3KG027800, Pavir.8KG341100, Pavir.J150400, Pavir.9NG588100, Pavir.5NG482800, Pavir.9KG520600, Pavir.1KG040900, Pavir.3KG035400, Pavir.3KG536900, Pavir.3NG075700, Pavir.1KG179400, Pavir.9KG327000, Pavir.7KG243000,
Pavir.5KG200400, Pavir.1NG429100, Pavir.J687200, Pavir.3NG087400, Pavir.9NG229800, Pavir.5NG570000, Pavir.5KG776400, Pavir.5KG180600, Pavir.3KG499000, Pavir.3KG214500, Pavir.1NG309800, Pavir.3NG089200, Pavir.2KG206900, Pavir.1NG399000, Pavir.4NG181300, Pavir.5KG380800, Pavir.7NG190800, Pavir.9KG034000, Pavir.8NG019600, Pavir.6KG256800, Pavir.9NG754300, Pavir.5KG660000, Pavir.4KG045700, Pavir.4NG074400, Pavir.2NG284800,
Pavir.9KG308700, Pavir.5KG139100, Pavir.3KG078000, Pavir.1KG438300, Pavir.7KG169100, Pavir.1NG404400, Pavir.2NG545000, Pavir.1NG519300, Pavir.5NG471900, Pavir.3KG102600, Pavir.9KG495600, Pavir.J106200, Pavir.5KG723100, Pavir.7NG290200, Pavir.5NG029600, Pavir.5KG167100, Pavir.2KG218600, Pavir.9NG166100, Pavir.9NG257600, Pavir.2KG451300, Pavir.9NG144000, Pavir.1KG412300, Pavir.5NG629800, Pavir.1KG498900, Pavir.5NG605200,
Pavir.1KG384500, Pavir.2KG417300, Pavir.3NG128500, Pavir.9KG234900, Pavir.8KG348900, Pavir.9NG123700, Pavir.4NG191900, Pavir.4KG067400, Pavir.8NG270200, Pavir.9NG706300, Pavir.7KG336400, Pavir.6NG283100, Pavir.9NG170200, Pavir.4KG099000, Pavir.7NG140000, Pavir.1KG083000, Pavir.1KG399900, Pavir.1NG492300, Pavir.1NG410100, Pavir.9NG723200, Pavir.2KG147800, Pavir.9NG407300, Pavir.9KG557500, Pavir.9NG335000, Pavir.7KG337100,
Pavir.6KG108000, Pavir.1NG016100, Pavir.6KG408700, Pavir.5NG600300, Pavir.4NG093200, Pavir.1KG010100, Pavir.9KG189900, Pavir.3KG121500, Pavir.9NG785100, Pavir.7NG017000, Pavir.6KG411900, Pavir.9NG799900, Pavir.3NG193200, Pavir.7NG240300, Pavir.1KG071000, Pavir.5KG227500, Pavir.5NG493200, Pavir.4NG199100, Pavir.7KG420900, Pavir.9KG588700, Pavir.2NG008300, Pavir.9NG198600, Pavir.6NG051500, Pavir.2NG106700, Pavir.J175000,
Pavir.7NG254700, Pavir.3KG378000, Pavir.1KG180200, Pavir.5KG735100, Pavir.6NG332100, Pavir.3KG113000, Pavir.2KG285300, Pavir.5NG092600, Pavir.5NG640700, Pavir.8NG316100, Pavir.6NG269500, Pavir.5NG020600, Pavir.J699200, Pavir.3KG236800, Pavir.6KG229100, Pavir.5NG143400, Pavir.J509200, Pavir.9KG226400, Pavir.4KG363300, Pavir.J207500, Pavir.2NG650800, Pavir.1NG502200, Pavir.6KG176700, Pavir.5NG110700, Pavir.6KG075500,
Pavir.7KG380600, Pavir.6NG063500, Pavir.5NG096800, Pavir.3KG061500, Pavir.9KG255100, Pavir.9NG391700, Pavir.1NG146700, Pavir.5KG007500, Pavir.9NG202900, Pavir.9NG200900, Pavir.9NG747000, Pavir.1KG430700, Pavir.5NG585100, Pavir.5NG452100, Pavir.9NG210700, Pavir.5KG018300, Pavir.1KG361800, Pavir.1NG070300, Pavir.2KG308900, Pavir.7KG063300, Pavir.5NG003500, Pavir.2NG533100, Pavir.2KG569000, Pavir.J468200, Pavir.7KG407400,
Pavir.4NG057200, Pavir.1NG495200, Pavir.9KG290400, Pavir.4NG326200, Pavir.6NG091700, Pavir.4KG249000, Pavir.1KG126300, Pavir.5NG602300, Pavir.7NG158500, Pavir.3KG102000, Pavir.7NG259100, Pavir.3KG118600, Pavir.2KG354300, Pavir.9KG451500, Pavir.7NG417400, Pavir.9NG183900, Pavir.J241400, Pavir.9NG133000, Pavir.7NG116200, Pavir.1NG222500, Pavir.5KG488100, Pavir.9NG671200, Pavir.3KG031500, Pavir.1NG243200, Pavir.1NG297600,
Pavir.2NG065900, Pavir.2NG213900, Pavir.4NG325400, Pavir.5KG398800, Pavir.8KG075300, Pavir.1KG201900, Pavir.J553300, Pavir.J564100, Pavir.J307900, Pavir.5NG527100, Pavir.7KG039100, Pavir.9NG533300, Pavir.7NG428100, Pavir.7KG082400, Pavir.2KG383500, Pavir.8NG267200, Pavir.7NG316600, Pavir.6NG029600, Pavir.1KG040200, Pavir.7NG394600, Pavir.7KG337600, Pavir.4KG337800, Pavir.7KG064800, Pavir.4NG102200, Pavir.7KG205400,
Pavir.2NG294500, Pavir.5NG191000, Pavir.8KG015600, Pavir.1NG409800, Pavir.4KG173500, Pavir.2NG629000, Pavir.2KG034500, Pavir.5KG013000, Pavir.2NG165200, Pavir.1KG228100, Pavir.2KG531200, Pavir.3KG112100, Pavir.4KG014100, Pavir.5KG284300, Pavir.7KG357500, Pavir.6KG270800, Pavir.5NG520400, Pavir.5NG423300, Pavir.6KG313100, Pavir.9NG090400, Pavir.6KG058800, Pavir.7KG416700, Pavir.6KG222300, Pavir.7NG060600, Pavir.9KG090900,
Pavir.6KG155500, Pavir.6KG225800, Pavir.9NG164100, Pavir.6NG158000, Pavir.3KG295300, Pavir.9NG636100, Pavir.5KG752800, Pavir.7NG158800, Pavir.6KG304600, Pavir.5KG505300, Pavir.4KG259100, Pavir.5KG251100, Pavir.8NG285800, Pavir.7KG272800, Pavir.7KG165500, Pavir.9NG842700, Pavir.3KG447500, Pavir.3KG204900, Pavir.J259800, Pavir.8NG276500, Pavir.9NG422800, Pavir.8KG395900, Pavir.7KG112300, Pavir.2KG329300, Pavir.7NG077400,
Pavir.3NG198800, Pavir.8NG125400, Pavir.1KG510100, Pavir.7NG444500, Pavir.5KG778300, Pavir.1NG015300, Pavir.9KG554000, Pavir.1KG549700, Pavir.8NG069100, Pavir.J275300, Pavir.1KG128700, Pavir.9NG372800, Pavir.8NG253700, Pavir.1KG557100, Pavir.9NG376600, Pavir.3KG005300, Pavir.9KG639000, Pavir.9NG219600, Pavir.J276400, Pavir.4KG005900, Pavir.1KG122900, Pavir.1NG545500, Pavir.2NG114400, Pavir.8KG265500, Pavir.3KG311200,
Pavir.6KG340200, Pavir.2NG515900, Pavir.4NG013400, Pavir.6KG100100, Pavir.8NG056500, Pavir.7NG155200, Pavir.7KG085400, Pavir.4KG364100, Pavir.2NG501700, Pavir.8KG352700, Pavir.3KG538100, Pavir.2KG328100, Pavir.1KG236800, Pavir.4KG033100, Pavir.5KG567400, Pavir.3NG117800, Pavir.8NG331300, Pavir.9NG655900, Pavir.2NG055800, Pavir.2NG576900, Pavir.9NG743600, Pavir.1KG497700, Pavir.7NG420400, Pavir.5KG763900, Pavir.1KG381900,
Pavir.2NG287800, Pavir.9NG096600, Pavir.2KG331500, Pavir.1NG175300, Pavir.2KG063000, Pavir.5NG048000, Pavir.5KG724000, Pavir.2KG198700, Pavir.5KG298600, Pavir.5NG241100, Pavir.9NG291000, Pavir.4KG247500, Pavir.5KG190400, Pavir.2KG197000, Pavir.7KG257300, Pavir.1KG445100, Pavir.7KG130200, Pavir.1KG386700, Pavir.J349800, Pavir.5KG487500, Pavir.9KG021400, Pavir.4NG070600, Pavir.9NG696000, Pavir.3NG201700, Pavir.7NG211300,
Pavir.2KG444600, Pavir.8NG150800, Pavir.9KG567200, Pavir.5NG226900, Pavir.3KG047600, Pavir.9NG244300, Pavir.4NG261700, Pavir.6KG104000, Pavir.4NG248300, Pavir.9KG383900, Pavir.3NG043300, Pavir.4KG348800, Pavir.9NG605400, Pavir.5KG664300, Pavir.8KG151900, Pavir.3KG063700, Pavir.5KG194900, Pavir.5NG127900, Pavir.3KG249200, Pavir.9KG036700, Pavir.8NG080200, Pavir.5KG574100, Pavir.7KG391300, Pavir.1NG240700, Pavir.9KG451600,
Pavir.6NG236500, Pavir.2KG024300, Pavir.J362200, Pavir.1NG325200, Pavir.1NG134100, Pavir.6NG336300, Pavir.2KG440500, Pavir.9KG507700, Pavir.8NG048400, Pavir.6KG269400, Pavir.1NG277200, Pavir.6NG112300, Pavir.5KG228900, Pavir.7KG123100, Pavir.9NG071400, Pavir.6KG410400, Pavir.J281900, Pavir.3NG100600, Pavir.4KG122100, Pavir.2NG612500, Pavir.7NG391400, Pavir.5NG149700, Pavir.7KG312300, Pavir.9NG648600, Pavir.9KG023000
